Vancomycin resistance - Acetoanaerobium noterae
KEGG pathway anot01502
Organism: Acetoanaerobium noterae (Prokaryotes > Bacteria > Clostridia > Acetoanaerobium)
Genes are placed on KEGG's reference pathway by orthology. The organism may not use every step.
Only part of this genome's gene assignments is listed here.
Class: Human Diseases > Drug resistance: antimicrobial

Genes
  ddlA (ANDSL2_09320): D-alanine-D-alanine ligase [K01921; EC 6.3.2.4]
  murF (ANDSL2_18740): UDP-N-acetylmuramoyl-tripeptide--D-alanyl-D-alanine ligase [K01929; EC 6.3.2.10]
